Pathway: Aminobenzoate degradation - Paenibacillus cellulosilyticus
KEGG pathway pcel00627
Organism: Paenibacillus cellulosilyticus (Prokaryotes > Bacteria > Bacilli > Paenibacillus)
The steps and any description are KEGG's general ones. This genome's genes are matched to them by orthology.
Class: Metabolism > Xenobiotics biodegradation and metabolism

Reactions:
Phenol => 4-Hydroxybenzoate. 4-Hydroxybenzoate <=> Phenol + CO2 (R01238, EC 4.1.1.61). Catalysed by flavin prenyltransferase: HUB94_14020.
Benzamide => Benzoate. Benzamide + H2O <=> Benzoate + Ammonia (R05590, EC 3.5.1.4). Catalysed by amidase: HUB94_21605.
